Organism: Mus musculus (translated from human by orthology)

Regulation collected from pathway and interaction resources:
- Ar (Androgen receptor) regulates transcription of [this gene product] [HTRIdb; PMID 20610535]

Target: Atp1a4
Identifier: Q9WV27
Protein name: Sodium/potassium-transporting ATPase subunit alpha-4